# Ighv1-76
Organism: Mus musculus (translated from human by orthology)
Evidence: text mining, prediction, high-throughput screens or automatic expansion of pathway diagrams; not curated as such by hand
Identifier: A0A0B4J1N0

Text-mined or predicted regulation:
Runx1 regulates transcription of Ighv1-76 [PAZAR, DoRothEA confidence D; PMID 20019798]
Transcription factors without a cited paper, each regulates transcription of Ighv1-76: Ctcf, Egr1, Ets1, Foxa1, Tal1, Tfap2c [PAZAR, DoRothEA confidence D]